Responses to stimuli: abiotic stimuli and stresses

Organism: Humulus lupulus var. lupulus
Source: Plant Reactome R-HLP-8932729; GO: response to stimulus (GO:0050896)

Inferred computationally, by protein orthology, from the curated rice pathway; names of forms and residue numbers follow that pathway's proteins.

Contains the pathways:
- Response to cold temperature
- Response to phosphate deficiency
- Response to submergence
- Response to Drought
- Flowering under drought stress
- Response to heavy metals
- Response to salinity
- Gravitropism under normal or artificial gravity environments

Genes (sub-pathways included) (253): HUMLU_pri_000001F.g108.t1, HUMLU_pri_000008F.g21.t1, HUMLU_pri_000014F.g2.t1, HUMLU_pri_000049F.g24.t1, HUMLU_pri_000049F.g25.t2, HUMLU_pri_000049F.g40.t1, HUMLU_pri_000049F.g41.t4, HUMLU_pri_000049F.g43.t1, HUMLU_pri_000049F.g64.t2, HUMLU_pri_000049F.g65.t1, HUMLU_pri_000050F.g62.t1, HUMLU_pri_000061F.g13.t1, HUMLU_pri_000063F.g63.t1, HUMLU_pri_000079F.g32.t2, HUMLU_pri_000079F.g33.t1, HUMLU_pri_000101F.g42.t10, HUMLU_pri_000101F.g89.t1, HUMLU_pri_000113F.g80.t1, HUMLU_pri_000118F.g27.t1, HUMLU_pri_000119F.g16.t1, HUMLU_pri_000127F.g44.t1, HUMLU_pri_000145F.g58.t2, HUMLU_pri_000156F.g44.t1, HUMLU_pri_000160F.g23.t3, HUMLU_pri_000161F.g31.t1, HUMLU_pri_000169F.g53.t1, HUMLU_pri_000196F.g94.t1, HUMLU_pri_000207F.g1.t1, HUMLU_pri_000228F.g28.t5, HUMLU_pri_000238F.g6.t1, HUMLU_pri_000241F.g87.t1, HUMLU_pri_000246F.g19.t2, HUMLU_pri_000247F.g52.t1, HUMLU_pri_000261F.g14.t5, HUMLU_pri_000270F.g6.t1, HUMLU_pri_000279F.g22.t1, HUMLU_pri_000371F.g26.t1, HUMLU_pri_000375F.g21.t1, HUMLU_pri_000412F.g4.t1, HUMLU_pri_000420F.g14.t1, HUMLU_pri_000438F.g15.t1, HUMLU_pri_000440F.g1.t1, HUMLU_pri_000440F.g4.t1, HUMLU_pri_000440F.g7.t1, HUMLU_pri_000440F.g8.t1, HUMLU_pri_000440F.g9.t1, HUMLU_pri_000442F.g47.t1, HUMLU_pri_000468F.g22.t2, HUMLU_pri_000473F.g4.t1, HUMLU_pri_000488F.g16.t1, HUMLU_pri_000556F.g3.t1, HUMLU_pri_000568F.g51.t2, HUMLU_pri_000573F.g13.t3, HUMLU_pri_000581F.g7.t2, HUMLU_pri_000594F.g32.t1, HUMLU_pri_000616F.g46.t5, HUMLU_pri_000633F.g22.t1, HUMLU_pri_000636F.g16.t1, HUMLU_pri_000659F.g10.t1, HUMLU_pri_000659F.g4.t1, HUMLU_pri_000659F.g5.t1, HUMLU_pri_000659F.g6.t1, HUMLU_pri_000659F.g7.t1, HUMLU_pri_000661F.g17.t1, HUMLU_pri_000692F.g22.t1, HUMLU_pri_000692F.g27.t1, HUMLU_pri_000692F.g39.t1, HUMLU_pri_000702F.g14.t1, HUMLU_pri_000709F.g25.t1, HUMLU_pri_000719F.g2.t3, HUMLU_pri_000728F.g21.t1, HUMLU_pri_000733F.g15.t2, HUMLU_pri_000736F.g21.t1, HUMLU_pri_000736F.g8.t1, HUMLU_pri_000739F.g30.t1, HUMLU_pri_000758F.g22.t1, HUMLU_pri_000823F.g37.t1, HUMLU_pri_000848F.g64.t1, HUMLU_pri_000854F.g20.t3, HUMLU_pri_000855F.g7.t1, HUMLU_pri_000866F.g41.t1, HUMLU_pri_000896F.g2.t1, HUMLU_pri_000923F.g23.t1, HUMLU_pri_000946F.g5.t1, HUMLU_pri_000949F.g12.t1, HUMLU_pri_000971F.g22.t1, HUMLU_pri_000971F.g33.t1, HUMLU_pri_000972F.g22.t1, HUMLU_pri_000991F.g18.t1, HUMLU_pri_000997F.g2.t1, HUMLU_pri_001026F.g6.t1, HUMLU_pri_001051F.g19.t1, HUMLU_pri_001063F.g29.t2, HUMLU_pri_001066F.g11.t1, HUMLU_pri_001071F.g10.t1, HUMLU_pri_001092F.g15.t1, HUMLU_pri_001094F.g24.t1, HUMLU_pri_001098F.g35.t1, HUMLU_pri_001127F.g9.t3, HUMLU_pri_001145F.g41.t1, HUMLU_pri_001176F.g11.t1, HUMLU_pri_001211F.g24.t4, HUMLU_pri_001211F.g82.t1, HUMLU_pri_001257F.g26.t1, HUMLU_pri_001257F.g5.t1, HUMLU_pri_001270F.g22.t1, HUMLU_pri_001270F.g49.t1, HUMLU_pri_001318F.g36.t1, HUMLU_pri_001375F.g41.t2, HUMLU_pri_001381F.g33.t1, HUMLU_pri_001422F.g18.t1, HUMLU_pri_001424F.g20.t1, HUMLU_pri_001424F.g29.t2, HUMLU_pri_001463F.g8.t1, HUMLU_pri_001476F.g24.t1, HUMLU_pri_001481F.g12.t1, HUMLU_pri_001492F.g10.t1, HUMLU_pri_001492F.g11.t1, HUMLU_pri_001492F.g9.t1, HUMLU_pri_001522F.g6.t1, HUMLU_pri_001658F.g7.t1, HUMLU_pri_001664F.g19.t1, HUMLU_pri_001666F.g5.t1, HUMLU_pri_001668F.g4.t1, HUMLU_pri_001731F.g8.t1, HUMLU_pri_001733F.g17.t1, HUMLU_pri_001792F.g24.t1, HUMLU_pri_001800F.g7.t1, HUMLU_pri_001800F.g8.t1, HUMLU_pri_001806F.g22.t2, HUMLU_pri_001827F.g5.t3, HUMLU_pri_001849F.g23.t7, HUMLU_pri_001925F.g6.t1, HUMLU_pri_001955F.g19.t1, HUMLU_pri_001956F.g35.t1, HUMLU_pri_001956F.g36.t1, HUMLU_pri_002021F.g11.t1, HUMLU_pri_002048F.g11.t2, HUMLU_pri_002056F.g13.t1, HUMLU_pri_002088F.g1.t1, HUMLU_pri_002093F.g2.t1, HUMLU_pri_002113F.g22.t1, HUMLU_pri_002182F.g38.t1, HUMLU_pri_002289F.g1.t1, HUMLU_pri_002370F.g11.t5, HUMLU_pri_002382F.g29.t1, HUMLU_pri_002384F.g7.t2, HUMLU_pri_002421F.g9.t1, HUMLU_pri_002442F.g19.t1, HUMLU_pri_002514F.g7.t1, HUMLU_pri_002551F.g7.t1, HUMLU_pri_002551F.g8.t1, HUMLU_pri_002685F.g10.t1, HUMLU_pri_002722F.g13.t1, HUMLU_pri_002755F.g7.t2, HUMLU_pri_002800F.g7.t1, HUMLU_pri_002831F.g27.t1, HUMLU_pri_002872F.g18.t1, HUMLU_pri_002884F.g35.t1, HUMLU_pri_002947F.g12.t1, HUMLU_pri_002949F.g37.t1, HUMLU_pri_002949F.g38.t1, HUMLU_pri_002949F.g40.t1, HUMLU_pri_003034F.g4.t1, HUMLU_pri_003098F.g29.t1, HUMLU_pri_003113F.g15.t1, HUMLU_pri_003123F.g8.t1, HUMLU_pri_003158F.g3.t4, HUMLU_pri_003219F.g5.t1, HUMLU_pri_003220F.g15.t1, HUMLU_pri_003220F.g17.t1, HUMLU_pri_003252F.g42.t1, HUMLU_pri_003328F.g2.t1, HUMLU_pri_003363F.g12.t2, HUMLU_pri_003433F.g18.t1, HUMLU_pri_003591F.g14.t5, HUMLU_pri_003685F.g58.t1, HUMLU_pri_003692F.g8.t1, HUMLU_pri_003697F.g1.t1, HUMLU_pri_003727F.g28.t1, HUMLU_pri_003727F.g30.t1, HUMLU_pri_003727F.g31.t1, HUMLU_pri_003727F.g32.t1, HUMLU_pri_003773F.g14.t2, HUMLU_pri_003779F.g28.t1, HUMLU_pri_003791F.g12.t1, HUMLU_pri_003855F.g19.t4, HUMLU_pri_004000F.g22.t1, HUMLU_pri_004035F.g15.t1, HUMLU_pri_004092F.g1.t1, HUMLU_pri_004128F.g6.t1, HUMLU_pri_004261F.g14.t1, HUMLU_pri_004269F.g2.t1, HUMLU_pri_004276F.g14.t1, HUMLU_pri_004323F.g28.t2, HUMLU_pri_004357F.g7.t1, HUMLU_pri_004365F.g12.t1, HUMLU_pri_004421F.g2.t1, HUMLU_pri_004483F.g3.t2, HUMLU_pri_004516F.g19.t2, HUMLU_pri_004529F.g17.t1, HUMLU_pri_004566F.g10.t1, HUMLU_pri_004655F.g11.t1, HUMLU_pri_004660F.g13.t2, HUMLU_pri_004681F.g7.t2, HUMLU_pri_004789F.g27.t1, HUMLU_pri_004806F.g8.t2, HUMLU_pri_004824F.g9.t1, HUMLU_pri_004833F.g4.t1, HUMLU_pri_004860F.g4.t1, HUMLU_pri_004894F.g7.t2, HUMLU_pri_005083F.g14.t1, HUMLU_pri_005098F.g5.t3, HUMLU_pri_005124F.g5.t1, HUMLU_pri_005124F.g7.t1, HUMLU_pri_005146F.g20.t1, HUMLU_pri_005208F.g27.t1, HUMLU_pri_005281F.g7.t2, HUMLU_pri_005326F.g9.t1, HUMLU_pri_005432F.g15.t1, HUMLU_pri_005448F.g10.t1, HUMLU_pri_005474F.g4.t1, HUMLU_pri_005521F.g24.t1, HUMLU_pri_005544F.g19.t1, HUMLU_pri_005688F.g4.t1, HUMLU_pri_005772F.g14.t1, HUMLU_pri_006029F.g8.t1, HUMLU_pri_006271F.g5.t1, HUMLU_pri_006274F.g8.t1, HUMLU_pri_006311F.g5.t2, HUMLU_pri_006711F.g6.t1, HUMLU_pri_006817F.g9.t1, HUMLU_pri_006984F.g3.t2, HUMLU_pri_007148F.g2.t3, HUMLU_pri_007194F.g5.t2, HUMLU_pri_007328F.g5.t1, HUMLU_pri_007347F.g9.t1, HUMLU_pri_007468F.g2.t1, HUMLU_pri_007540F.g5.t1, HUMLU_pri_007570F.g3.t4, HUMLU_pri_007607F.g2.t1, HUMLU_pri_008100F.g5.t1, HUMLU_pri_008167F.g2.t1, HUMLU_pri_008367F.g4.t1, HUMLU_pri_008560F.g2.t1, HUMLU_pri_008618F.g3.t2, HUMLU_pri_009220F.g3.t1, HUMLU_pri_009702F.g2.t1, HUMLU_pri_010177F.g1.t1, HUMLU_pri_010479F.g1.t1, HUMLU_pri_010634F.g1.t1, HUMLU_pri_010666F.g3.t1, HUMLU_pri_011656F.g3.t1
Oryza sativa Japonica Group genes: CPK13, CPK5, RBOHE, RBOHF